Organism: Komagataella pastoris. Proteins placed by automatic annotation (unreviewed entries).

Sub-pathway: L-glutamate from L-proline
Step 2 of 2: L-glutamate gamma-semialdehyde dehydrogenase (EC 1.2.1.88). Genes: PUT2 (ATY40_BA7502302, A0A1B2JBS4)
  L-glutamate 5-semialdehyde + NAD(+) + H2O = L-glutamate + NADH + 2 H(+) [RHEA:30235]

Pathway: L-proline degradation into L-glutamate (amino-acid degradation) in Komagataella pastoris.
